CTP biosynthesis via de novo pathway in Bisbaumannia pacifica

Class: Pyrimidine metabolism. Proteins placed by automatic annotation (unreviewed entries).

Sub-pathway: UDP from UMP (UMPK route)
Step 1 of 1: UMP kinase (EC 2.7.4.22). Genes: pyrH (HPA02_28730, A0A510XGP1)
  UMP + ATP = UDP + ADP [RHEA:24400]

Sub-pathway: CTP from UDP
Step 2 of 2: CTP synthase (glutamine hydrolyzing) (EC 6.3.4.2). Genes: pyrG (HPA02_32790, A0A510XC48)
  UTP + L-glutamine + ATP + H2O = CTP + L-glutamate + ADP + phosphate + 2 H(+) [RHEA:26426]
  UTP + NH4(+) + ATP = CTP + ADP + phosphate + 2 H(+) [RHEA:16597]
  L-glutamine + H2O = L-glutamate + NH4(+) [RHEA:15889]
